Protein biosynthesis > organelle machinery > mitochondrial ribosome > large ribosomal subunit proteome > component mtRPL16
Citrus clementina, MapMan bin assignment (PLAZA 5.0)

Identifier: 17.7.1.1.15
Parent bin: Protein biosynthesis > organelle machinery > mitochondrial ribosome > large ribosomal subunit proteome

Genes assigned to this bin (1):
- Ciclev10013231m.g
